4-hydroxyphenylacetate degradation in Hafnia alvei FB1

Class: Aromatic compound metabolism. Proteins placed by automatic annotation (unreviewed entries).

Sub-pathway: pyruvate and succinate semialdehyde from 4-hydroxyphenylacetate
Step 1 of 7: flavin reductase (NADH) (EC 1.5.1.36). Genes: hpaC (AT03_16965, A0A097R5C2)
  a reduced flavin + NAD(+) = an oxidized flavin + NADH + 2 H(+) [RHEA:31303]
